Gluconeogenesis in Streptomyces nigrescens

Class: Carbohydrate biosynthesis. Proteins placed by automatic annotation (unreviewed entries).

Member: triose-phosphate isomerase (EC 5.3.1.1). Genes: tpiA (Sliba_66190, A0A640TVN2)
  D-glyceraldehyde 3-phosphate = dihydroxyacetone phosphate [RHEA:18585]
